Pentose phosphate pathway in Chamaesiphon minutus PCC 6605
Subsystem of EMBL GEMs Chamaesiphon minutus PCC 6605, a genome-scale metabolic model of Chamaesiphon minutus PCC 6605. It holds 12 reactions and 11 genes.
The model file names no subsystems; reactions are grouped by the subsystem or pathway that their identifiers have in BiGG, VMH, KEGG or MetaCyc, so a group may be only a fragment of its pathway.

1. Beta-D-Glucose-6-phosphate NADP+ 1-oxoreductase, EC 1.1.1.49
   NADP+ + Beta D glucose 6 phosphate → 6-phospho-D-glucono-1,5-lactone + H+ + NADPH  (cytosol)
   Genes: WP_015161101.1

2. Glucose 6-phosphate dehydrogenase, EC 1.1.1.49
   D-Glucose 6-phosphate + NADP+ ⇌ 6-phospho-D-glucono-1,5-lactone + H+ + NADPH  (cytosol)
   Genes: WP_015161101.1

3. 6-phosphogluconolactonase, EC 3.1.1.31
   6-phospho-D-glucono-1,5-lactone + H2O → 6-Phospho-D-gluconate + H+  (cytosol)
   Genes: WP_015162368.1

4. Phosphogluconate dehydrogenase, EC 1.1.1.44
   6-Phospho-D-gluconate + NADP+ → CO2 + NADPH + D-Ribulose 5-phosphate  (cytosol)
   Genes: WP_015161893.1

5. Ribulose 5-phosphate 3-epimerase, EC 5.1.3.1
   D-Ribulose 5-phosphate ⇌ D-Xylulose 5-phosphate  (cytosol)
   Genes: WP_015160174.1

6. Transketolase, EC 2.2.1.1
   Alpha-D-Ribose 5-phosphate + D-Xylulose 5-phosphate ⇌ Glyceraldehyde 3-phosphate + Sedoheptulose 7-phosphate  (cytosol)
   Genes: WP_015160028.1 or WP_015162462.1

7. Transaldolase, EC 2.2.1.2
   Glyceraldehyde 3-phosphate + Sedoheptulose 7-phosphate ⇌ D-Erythrose 4-phosphate + D-Fructose 6-phosphate  (cytosol)
   Genes: WP_015161099.1

8. Sedoheptulose 1,7-bisphosphate D-glyceraldehyde-3-phosphate-lyase, EC 4.1.2.13
   Sedoheptulose 1,7-bisphosphate ⇌ Dihydroxyacetone phosphate + D-Erythrose 4-phosphate  (cytosol)
   Genes: WP_015159961.1

9. Transketolase, EC 2.2.1.1
   D-Erythrose 4-phosphate + D-Xylulose 5-phosphate ⇌ D-Fructose 6-phosphate + Glyceraldehyde 3-phosphate  (cytosol)
   Genes: WP_015160028.1 or WP_015162462.1

10. Phosphofructokinase (s7p), EC 2.7.1.11
   ATP + Sedoheptulose 7-phosphate → ADP + H+ + Sedoheptulose 1,7-bisphosphate  (cytosol)
   Genes: WP_041547500.1

11. Sedoheptulose-bisphosphatase, EC 3.1.3.37
   H2O + Sedoheptulose 1,7-bisphosphate → Phosphate + Sedoheptulose 7-phosphate  (cytosol)
   Genes: WP_015162792.1

12. Ribose-5-phosphate isomerase, EC 5.3.1.6
   Alpha-D-Ribose 5-phosphate ⇌ D-Ribulose 5-phosphate  (cytosol)
   Genes: WP_015157761.1